EMBL GEMs Acinetobacter indicus CIP 110367: Murein Biosynthesis
Organism: Acinetobacter indicus CIP 110367
11 reactions and 8 genes.
The model file names no subsystems; reactions are grouped by the subsystem or pathway that their identifiers have in BiGG, VMH, KEGG or MetaCyc, so a group may be only a fragment of its pathway.

1. Murein D,D-carboxypeptidase (murein5p3p) (periplasm) (MDDCP5pp), EC 3.4.16.4
   H2O + Two linked disacharide pentapeptide and tripeptide murein units (uncrosslinked, middle of chain) → D-Alanine + Two linked disacharide tetrapeptide and tripeptide murein units (uncrosslinked, middle of chain)  (periplasm)
   Genes: WP_016658408.1 or WP_035363282.1

2. Murein polymerizing transglycosylase (MPTG)
   2 Undecaprenyl-diphospho-N-acetylmuramoyl-(N-acetylglucosamine)-L-ala-D-glu-meso-2,6-diaminopimeloyl-D-ala-D-ala [cytosol] → 2 H+ [cytosol] + 2 Undecaprenyl diphosphate [cytosol] + Two linked disacharide pentapeptide murein units (uncrosslinked, middle of chain) [periplasm]
   Genes: WP_016658444.1 or WP_016659172.1 or WP_016659288.1 or (WP_016658444.1 and murJ [WP_016658690_1]) or (murJ [WP_016658690_1] and WP_016659172.1)

3. Murein crosslinking transpeptidase 1A:(A2pm->D-ala) (periplasm) (MCTP1App)
   Two linked disacharide pentapeptide murein units (uncrosslinked, middle of chain) → D-Alanine + Two disacharide linked murein units, pentapeptide crosslinked tetrapeptide (A2pm->D-ala) (middle of chain)  (periplasm)
   Genes: WP_005180537.1 or WP_016658444.1 or WP_016659172.1 or WP_016659263.1

4. Murein D,D-carboxypeptidase (murein5px4p) (periplasm) (MDDCP1pp), EC 3.4.16.4
   H2O + Two disacharide linked murein units, pentapeptide crosslinked tetrapeptide (A2pm->D-ala) (middle of chain) → D-Alanine + Two disacharide linked murein units, tetrapeptide corsslinked tetrapeptide (A2pm->D-ala) (middle of chain)  (periplasm)
   Genes: WP_016658408.1 or WP_035363282.1

5. Murein crosslinking transpeptidase 1B:(A2pm->A2pm) (periplasm) (MCTP1Bpp)
   Two linked disacharide pentapeptide murein units (uncrosslinked, middle of chain) → D-Alanyl-D-alanine + Two disacharide linked murein units, pentapeptide corsslinked tripeptide (A2pm->A2pm) (middle of chain)  (periplasm)
   Genes: WP_016658444.1 or WP_016659172.1

6. Murein L,D-carboxypeptidase (murein5px3p) (periplasm) (MLDCP3App), EC 3.4.17.13
   H2O + Two disacharide linked murein units, pentapeptide corsslinked tripeptide (A2pm->A2pm) (middle of chain) → D-Alanyl-D-alanine + Two disacharide linked murein units, tripeptide crosslinked tripeptide (A2pm->A2pm) (middle of chain)  (periplasm)

7. Murein D,D-carboxypeptidase (murein5p5p) (periplasm) (MDDCP3pp), EC 3.4.16.4
   H2O + Two linked disacharide pentapeptide murein units (uncrosslinked, middle of chain) → D-Alanine + Two linked disacharide pentapeptide and tetrapeptide murein units (uncrosslinked, middle of chain)  (periplasm)
   Genes: WP_016658408.1 or WP_035363282.1

8. Murein D,D-carboxypeptidase (murein5p4p) (periplasm) (MDDCP4pp), EC 3.4.16.4
   H2O + Two linked disacharide pentapeptide and tetrapeptide murein units (uncrosslinked, middle of chain) → D-Alanine + Two linked disacharide tetrapeptide murein units (uncrosslinked, middle of chain)  (periplasm)
   Genes: WP_016658408.1 or WP_035363282.1

9. Murein polymerizing transglycosylase 2 (three linked units) (MPTG2)
   Undecaprenyl-diphospho-N-acetylmuramoyl-(N-acetylglucosamine)-L-ala-D-glu-meso-2,6-diaminopimeloyl-D-ala-D-ala [cytosol] + Two linked disacharide pentapeptide murein units (uncrosslinked, middle of chain) [periplasm] → H+ [cytosol] + Undecaprenyl diphosphate [cytosol] + Three linked disacharide pentapeptide murein units (uncrosslinked, middle of chain) [periplasm]
   Genes: WP_016658444.1 or WP_016659172.1 or WP_016659288.1 or (WP_016658444.1 and murJ [WP_016658690_1]) or (murJ [WP_016658690_1] and WP_016659172.1)

10. Murein crosslinking transpeptidase 1A:(A2pm->D-ala) (periplasm) (MCTP2App)
   Three linked disacharide pentapeptide murein units (uncrosslinked, middle of chain) → 2 D-Alanine + Three disacharide linked murein units (pentapeptide crosslinked tetrapeptide (A2pm->D-ala) tetrapeptide corsslinked tetrapeptide (A2pm->D-ala)) (middle of chain)  (periplasm)
   Genes: WP_005180537.1 or WP_016658444.1 or WP_016659172.1 or WP_016659263.1

11. Murein D,D-carboxypeptidase (murein5px4px4p) (periplasm) (MDDCP2pp), EC 3.4.16.4
   H2O + Three disacharide linked murein units (pentapeptide crosslinked tetrapeptide (A2pm->D-ala) tetrapeptide corsslinked tetrapeptide (A2pm->D-ala)) (middle of chain) → D-Alanine + Three disacharide linked murein units (tetrapeptide crosslinked tetrapeptide (A2pm->D-ala) & tetrapeptide corsslinked tetrapeptide (A2pm->D-ala)) (middle of chain)  (periplasm)
   Genes: WP_016658408.1 or WP_035363282.1